Pathway: Starch and sucrose metabolism - Candidatus Arsenophonus lipoptenae
KEGG pathway asy00500
Organism: Candidatus Arsenophonus lipoptenae (Prokaryotes > Bacteria > Enterobacteria > Arsenophonus)
The steps and any description are KEGG's general ones. This genome's genes are matched to them by orthology.
Only part of this genome's gene assignments is listed here.
Class: Metabolism > Carbohydrate metabolism

Reactions
* D-Glucose 1-phosphate => UDP-glucose. UTP + D-Glucose 1-phosphate <=> Diphosphate + UDP-glucose (R00289, EC 2.7.7.9). Catalysed by UTP--glucose-1-phosphate uridylyltransferase: galU (AUT07_00061).
* D-Glucose 1-phosphate <=> D-Glucose 6-phosphate (R08639, EC 5.4.2.2). Catalysed by phosphoglucomutase: pgm (AUT07_00458).
* beta-D-Glucose 1-phosphate <=> D-Glucose 6-phosphate (R11310, EC 5.4.2.6). Catalysed by beta-phosphoglucomutase: yvdM (AUT07_00228).
* D-Glucose 6-phosphate <=> D-Fructose 6-phosphate (R00771, EC 5.3.1.9). Catalysed by glucose-6-phosphate isomerase: pgi (AUT07_00640).
* alpha,alpha-Trehalose => alpha,alpha'-Trehalose 6-phosphate. alpha,alpha-Trehalose + Protein N(pi)-phospho-L-histidine <=> alpha,alpha'-Trehalose 6-phosphate + Protein histidine (R02780, EC 2.7.1.201). Catalysed by sugar PTS system EIIA component: crr (AUT07_00036); trehalose PTS system EIIBC or EIIBCA component: treB (AUT07_00230).
* Maltose => Maltose 6'-phosphate. Protein N(pi)-phospho-L-histidine + Maltose <=> Protein histidine + Maltose 6'-phosphate (R04111, EC 2.7.1.208). Catalysed by sugar PTS system EIIA component: crr.
